Ubiquinone biosynthesis in Tritonibacter aquimaris

Class: Cofactor biosynthesis. Proteins placed by automatic annotation (unreviewed entries).

Member: 4-hydroxybenzoate polyprenyltransferase (EC 2.5.1.39). Genes: ubiA (GG681_07060, A0A844ARR5)
  all-trans-octaprenyl diphosphate + 4-hydroxybenzoate = 4-hydroxy-3-(all-trans-octaprenyl)benzoate + diphosphate [RHEA:27782]
Member: 2-methoxy-6-polyprenyl-1,4-benzoquinol methylase (EC 2.1.1.201); demethylmenaquinone methyltransferase (EC 2.1.1.163). Genes: ubiE (GG681_05080, A0A844AVQ5)
  a 2-methoxy-6-(all-trans-polyprenyl)benzene-1,4-diol + S-adenosyl-L-methionine = a 5-methoxy-2-methyl-3-(all-trans-polyprenyl)benzene-1,4-diol + S-adenosyl-L-homocysteine + H(+) [RHEA:28286]
  a 2-demethylmenaquinol + S-adenosyl-L-methionine = a menaquinol + S-adenosyl-L-homocysteine + H(+) [RHEA:42640]
Member: 3-demethylubiquinol 3-O-methyltransferase (EC 2.1.1.64); 2-polyprenyl-6-hydroxyphenol methylase (EC 2.1.1.222). Genes: ubiG (GG681_04550, A0A844AKT3)
  a 3-demethylubiquinol + S-adenosyl-L-methionine = a ubiquinol + S-adenosyl-L-homocysteine + H(+) [RHEA:44380]
  a 3-(all-trans-polyprenyl)benzene-1,2-diol + S-adenosyl-L-methionine = a 2-methoxy-6-(all-trans-polyprenyl)phenol + S-adenosyl-L-homocysteine + H(+) [RHEA:31411]
Other members. Genes: ubiB (GG681_05085, A0A844ANN7), GG681_03935 (A0A844AQF8), GG681_10870 (A0A844AXQ4)
